Adenosylcobalamin biosynthesis in Pseudomonas batumici

Class: Cofactor biosynthesis. Proteins placed by automatic annotation (unreviewed entries).

Sub-pathway: cob(II)yrinate a,c-diamide from sirohydrochlorin (anaerobic route)
Step 6 of 10: cobalt-precorrin-5B (C(1))-methyltransferase (EC 2.1.1.195). Genes: cbiD (UCMB321_0749, A0A0C2IES1)
  Co-precorrin-5B + S-adenosyl-L-methionine = Co-precorrin-6A + S-adenosyl-L-homocysteine [RHEA:26285]

Sub-pathway: precorrin-2 from uroporphyrinogen III
Step 1 of 1: uroporphyrinogen-III C-methyltransferase (EC 2.1.1.107); precorrin-2 dehydrogenase (EC 1.3.1.76); sirohydrochlorin ferrochelatase (EC 4.99.1.4). Genes: cysG (UCMB321_3544, A0A0C2ICP3)
  uroporphyrinogen III + 2 S-adenosyl-L-methionine = precorrin-2 + 2 S-adenosyl-L-homocysteine + H(+) [RHEA:32459]
  precorrin-2 + NAD(+) = sirohydrochlorin + NADH + 2 H(+) [RHEA:15613]
  siroheme + 2 H(+) = sirohydrochlorin + Fe(2+) [RHEA:24360]

Sub-pathway: cob(II)yrinate a,c-diamide from precorrin-2 (aerobic route)
Step 1 of 10: precorrin-2 C(20)-methyltransferase (EC 2.1.1.130). Genes: UCMB321_0753 (A0A0C2EHF6)
  precorrin-2 + S-adenosyl-L-methionine = precorrin-3A + S-adenosyl-L-homocysteine + H(+) [RHEA:16841]
Step 9 of 10: hydrogenobyrinic acid a,c-diamide synthase (glutamine-hydrolyzing) (EC 6.3.5.9). Genes: cobB (UCMB321_3980, A0A0C2E8V7)
  hydrogenobyrinate + 2 L-glutamine + 2 ATP + 2 H2O = hydrogenobyrinate a,c-diamide + 2 L-glutamate + 2 ADP + 2 phosphate + 2 H(+) [RHEA:12544]

Sub-pathway: adenosylcobalamin from cob(II)yrinate a,c-diamide
Step 2 of 7: corrinoid adenosyltransferase (EC 2.5.1.17). Genes: UCMB321_4303 (A0A0C2ETT9), UCMB321_3979 (A0A0C2EUG7)
  2 cob(II)yrinate a,c diamide + reduced [electron-transfer flavoprotein] + 2 ATP = 2 adenosylcob(III)yrinate a,c-diamide + 2 triphosphate + oxidized [electron-transfer flavoprotein] + 3 H(+) [RHEA:11528]
  2 cob(II)alamin + reduced [electron-transfer flavoprotein] + 2 ATP = 2 adenosylcob(III)alamin + 2 triphosphate + oxidized [electron-transfer flavoprotein] + 3 H(+) [RHEA:28671]
Step 5 of 7: adenosylcobinamide-phosphate guanylyltransferase (EC 2.7.7.62); adenosylcobinamide kinase (EC 2.7.1.156). Genes: UCMB321_3985 (A0A0C2E8W2)
  adenosylcob(III)inamide phosphate + GTP + H(+) = adenosylcob(III)inamide-GDP + diphosphate [RHEA:22712]
  adenosylcob(III)inamide + GTP = adenosylcob(III)inamide phosphate + GDP + H(+) [RHEA:15765]
  adenosylcob(III)inamide + ATP = adenosylcob(III)inamide phosphate + ADP + H(+) [RHEA:15769]
Step 7 of 7: adenosylcobinamide-GDP ribazoletransferase (EC 2.7.8.26). Genes: cobS (UCMB321_3988, A0A0C2IB83)
  alpha-ribazole + adenosylcob(III)inamide-GDP = adenosylcob(III)alamin + GMP + H(+) [RHEA:16049]
  alpha-ribazole 5'-phosphate + adenosylcob(III)inamide-GDP = adenosylcob(III)alamin 5'-phosphate + GMP + H(+) [RHEA:23560]

Not placed at a step:
Member: threonine-phosphate decarboxylase (EC 4.1.1.81). Genes: UCMB321_3983 (A0A0C2IB75)
  O-phospho-L-threonine + H(+) = (R)-1-aminopropan-2-yl phosphate + CO2 [RHEA:11492]
Other members. Genes: UCMB321_0748 (A0A0C2EHF2), cobQ (UCMB321_3984, A0A0C2EUI4), UCMB321_0752 (A0A0C2F368), cobD (UCMB321_3982, A0A0C2HYX3), UCMB321_0750 (A0A0C2I8B6), UCMB321_2836 (A0A0C2I8Q4), UCMB321_0754 (A0A0C2IES6)
